L-lysine biosynthesis via DAP pathway in Pseudofulvimonas gallinarii

Class: Amino-acid biosynthesis. Proteins placed by automatic annotation (unreviewed entries).

Sub-pathway: (S)-tetrahydrodipicolinate from L-aspartate
Step 1 of 4: aspartate kinase (EC 2.7.2.4); homoserine dehydrogenase (EC 1.1.1.3). Genes: EDC25_11126 (A0A4S3KW19)
  L-aspartate + ATP = 4-phospho-L-aspartate + ADP [RHEA:23776]
  L-homoserine + NAD(+) = L-aspartate 4-semialdehyde + NADH + H(+) [RHEA:15757]
  L-homoserine + NADP(+) = L-aspartate 4-semialdehyde + NADPH + H(+) [RHEA:15761]
Step 2 of 4: aspartate-semialdehyde dehydrogenase (EC 1.2.1.11). Genes: asd (EDC25_11522, A0A4S3KZC3)
  L-aspartate 4-semialdehyde + phosphate + NADP(+) = 4-phospho-L-aspartate + NADPH + H(+) [RHEA:24284]
Step 3 of 4: 4-hydroxy-tetrahydrodipicolinate synthase (EC 4.3.3.7). Genes: dapA (EDC25_105152, A0A4R3LNZ9)
  L-aspartate 4-semialdehyde + pyruvate = (2S,4S)-4-hydroxy-2,3,4,5-tetrahydrodipicolinate + H2O + H(+) [RHEA:34171]
Step 4 of 4: 4-hydroxy-tetrahydrodipicolinate reductase (EC 1.17.1.8). Genes: dapB (EDC25_11811, A0A4R3L771)
  (S)-2,3,4,5-tetrahydrodipicolinate + NAD(+) + H2O = (2S,4S)-4-hydroxy-2,3,4,5-tetrahydrodipicolinate + NADH + H(+) [RHEA:35323]
  (S)-2,3,4,5-tetrahydrodipicolinate + NADP(+) + H2O = (2S,4S)-4-hydroxy-2,3,4,5-tetrahydrodipicolinate + NADPH + H(+) [RHEA:35331]

Sub-pathway: LL-2,6-diaminopimelate from (S)-tetrahydrodipicolinate (succinylase route)
Step 1 of 3: 2,3,4,5-tetrahydropyridine-2,6-dicarboxylate N-succinyltransferase (EC 2.3.1.117). Genes: dapD (EDC25_11147, A0A4S3KVU3)
  (S)-2,3,4,5-tetrahydrodipicolinate + succinyl-CoA + H2O = (S)-2-succinylamino-6-oxoheptanedioate + CoA [RHEA:17325]
Step 3 of 3: succinyl-diaminopimelate desuccinylase (EC 3.5.1.18). Genes: dapE (EDC25_11150, A0A4R3LEC2)
  N-succinyl-(2S,6S)-2,6-diaminopimelate + H2O = (2S,6S)-2,6-diaminopimelate + succinate [RHEA:22608]

Sub-pathway: DL-2,6-diaminopimelate from LL-2,6-diaminopimelate
Step 1 of 1: diaminopimelate epimerase (EC 5.1.1.7). Genes: dapF (EDC25_12828, A0A4V2UUV4)
  (2S,6S)-2,6-diaminopimelate = meso-2,6-diaminopimelate [RHEA:15393]

Not placed at a step:
Other members. Genes: EDC25_12137 (A0A4R3L639)
